Riboflavin metabolism in Brugia malayi
Subsystem of Path2Models BMID000000141115, a genome-scale metabolic model of Brugia malayi. It holds 4 reactions and 6 genes.
The model assigns no subsystems; reactions are grouped by the KEGG pathway of their KEGG reaction, so a group may be only a fragment of its pathway. Arrows are two-way because the pipeline did not curate directions.

1. ATP:FMN adenylyltransferase (MNXR55426_i), EC 2.7.7.2
   H(+) + ATP + flavin mononucleotide <=> diphosphate(3-) + FAD  (intracellular)
   Genes: Bma-flad-1 [Bm1_07710]

2. riboflavin-5-phosphate phosphohydrolase (acid optimum) (MNXR54973_i), EC 3.1.3.-, 3.1.3.2
   H2O + flavin mononucleotide <=> riboflavin + phosphate  (intracellular)
   Genes: Bma-pho-14 [Bm1_23365] or Bm7075 [Bm1_32845] or Bm7198 [Bm1_37740] or Bm3155 [Bm1_48715]

3. ATP:riboflavin 5'-phosphotransferase (MNXR55877_i), EC 2.7.1.26
   H(+) + flavin mononucleotide + ADP <=> riboflavin + ATP  (intracellular)
   Genes: Bm1427 [Bm1_08880]

4. CTP:riboflavin 5'-phosphotransferase (MNXR57281_i), EC 2.7.1.161
   H(+) + CDP + flavin mononucleotide <=> riboflavin + CTP(3-)  (intracellular)
   Genes: Bm1427 [Bm1_08880]

Genes: Bma-flad-1, Bma-pho-14, Bm7075, Bm7198, Bm3155, Bm1427